A KEGG organism pathway
Organism: Thiorhodovibrio frisius (Prokaryotes > Bacteria > other Gammaproteobacteria > Thiorhodovibrio)
The steps and any description are KEGG's general ones. This genome's genes are matched to them by orthology.
Only part of this genome's gene assignments is listed here.

Reaction sequence 1
(1) L-Glutamate => gamma-L-Glutamyl-L-cysteine. ATP + L-Glutamate + L-Cysteine <=> ADP + Orthophosphate + gamma-L-Glutamyl-L-cysteine (R00894, EC 6.3.2.2). Catalysed by glutamate---cysteine ligase: gshA (Thiofri_01085).
(2) gamma-L-Glutamyl-L-cysteine => Glutathione. ATP + gamma-L-Glutamyl-L-cysteine + Glycine <=> ADP + Orthophosphate + Glutathione (R00497, EC 6.3.2.3). Catalysed by glutathione synthase: gshB (Thiofri_00852).

Further reactions
  Glutathione => Glutathione disulfide. Hydrogen peroxide + 2 Glutathione <=> Glutathione disulfide + 2 H2O (R00274, EC 1.11.1.9). Catalysed by glutathione peroxidase: bsaA (Thiofri_01328).
  Glutathione => Cys-Gly + L-Glutamate. Glutathione + H2O <=> Cys-Gly + L-Glutamate (R00494, EC 3.4.19.13). Catalysed by gamma-glutamyltranspeptidase / glutathione hydrolase: ggt (Thiofri_04488).
  Cys-Gly => Glycine + L-Cysteine. Cys-Gly + H2O <=> L-Cysteine + Glycine (R00899, EC 3.4.11.1, 3.4.11.2). Catalysed by leucyl aminopeptidase: pepA (Thiofri_04415); aminopeptidase N: pepN_2 (Thiofri_03960).
  Glutathione + L-Amino acid => (5-L-Glutamyl)-L-amino acid + Cys-Gly. Glutathione + L-Amino acid <=> Cys-Gly + (5-L-Glutamyl)-L-amino acid (R01262, EC 2.3.2.2). Catalysed by gamma-glutamyltranspeptidase / glutathione hydrolase: ggt.
  R-S-Glutathione => R-S-Cysteinylglycine + L-Glutamate. R-S-Glutathione + H2O <=> R-S-Cysteinylglycine + L-Glutamate (R03916, EC 2.3.2.2). Catalysed by gamma-glutamyltranspeptidase / glutathione hydrolase: ggt.
  R-S-Cysteinylglycine => S-Substituted L-cysteine + Glycine. R-S-Cysteinylglycine + H2O <=> S-Substituted L-cysteine + Glycine (R04951, EC 3.4.11.1, 3.4.11.2). Catalysed by leucyl aminopeptidase: pepA; aminopeptidase N: pepN_2.
  Glutathione => Glutathione disulfide. 2 Glutathione + ROOH <=> Glutathione disulfide + H2O + ROH (R12578, EC 1.11.1.27). Catalysed by glutathione-dependent peroxiredoxin: garA (Thiofri_01026).
  NADP+ => NADPH. Isocitrate + NADP+ <=> 2-Oxoglutarate + CO2 + NADPH + H+ (R00267, EC 1.1.1.42). Catalysed by isocitrate dehydrogenase: icd (Thiofri_01855).
  NADP+ => NADPH. 6-Phospho-D-gluconate + NADP+ <=> D-Ribulose 5-phosphate + CO2 + NADPH + H+ (R01528, EC 1.1.1.44). Catalysed by 6-phosphogluconate dehydrogenase: gndA (Thiofri_02981).
  NADP+ => NADPH. beta-D-Glucose 6-phosphate + NADP+ <=> D-Glucono-1,5-lactone 6-phosphate + NADPH + H+ (R02736, EC 1.1.1.363, 1.1.1.49). Catalysed by glucose-6-phosphate 1-dehydrogenase: zwf_1 (Thiofri_02982), zwf_2 (Thiofri_04423).
  Putrescine => Spermidine. S-Adenosylmethioninamine + Putrescine <=> 5'-Methylthioadenosine + Spermidine (R01920, EC 2.5.1.16). Catalysed by spermidine synthase: speE (Thiofri_03777).
  Cadaverine => Aminopropylcadaverine. S-Adenosylmethioninamine + Cadaverine <=> 5'-Methylthioadenosine + Aminopropylcadaverine (R08359, EC 2.5.1.16). Catalysed by spermidine synthase: speE.

Name of this pathway: Glutathione metabolism - Thiorhodovibrio frisius
KEGG pathway tfri00480
Class: Metabolism > Metabolism of other amino acids

Modules complete in this genome
  Glutathione biosynthesis, glutamate => glutathione (M00118)
